NAD(+) biosynthesis in Nesterenkonia sedimenti

Class: Cofactor biosynthesis. Proteins placed by automatic annotation (unreviewed entries).

Sub-pathway: nicotinate D-ribonucleotide from nicotinate
Step 1 of 1: nicotinate phosphoribosyltransferase (EC 6.3.4.21). Genes: HGQ17_11200 (A0A7X8TL20)
  5-phospho-alpha-D-ribose 1-diphosphate + nicotinate + ATP + H2O = nicotinate beta-D-ribonucleotide + ADP + phosphate + diphosphate [RHEA:36163]

Sub-pathway: quinolinate from iminoaspartate
Step 1 of 1: quinolinate synthase (EC 2.5.1.72). Genes: nadA (HGQ17_08460, A0A7X8YDT3)
  iminosuccinate + dihydroxyacetone phosphate = quinolinate + phosphate + 2 H2O + H(+) [RHEA:25888]

Sub-pathway: nicotinate D-ribonucleotide from quinolinate
Step 1 of 1: nicotinate-nucleotide diphosphorylase (carboxylating) (EC 2.4.2.19). Genes: HGQ17_08465 (A0A7X8YDY5)
  nicotinate beta-D-ribonucleotide + CO2 + diphosphate = quinolinate + 5-phospho-alpha-D-ribose 1-diphosphate + 2 H(+) [RHEA:12733]

Sub-pathway: deamido-NAD(+) from nicotinate D-ribonucleotide
Step 1 of 1: nicotinate-nucleotide adenylyltransferase (EC 2.7.7.18). Genes: nadD (HGQ17_01095, A0A7X8TID5)
  nicotinate beta-D-ribonucleotide + ATP + H(+) = deamido-NAD(+) + diphosphate [RHEA:22860]

Sub-pathway: NAD(+) from deamido-NAD(+) (ammonia route)
Step 1 of 1: NAD(+) synthase (EC 6.3.1.5). Genes: nadE (HGQ17_05295, A0A7X8TIQ8)
  deamido-NAD(+) + NH4(+) + ATP = AMP + diphosphate + NAD(+) + H(+) [RHEA:21188]
